Coenzyme metabolism > prenylquinone biosynthesis > solanesyl diphosphate synthase activities
Zoysia japonica ssp. nagirizaki, MapMan bin assignment (PLAZA 5.0)

Identifier: 7.8.2
Parent bin: Coenzyme metabolism > prenylquinone biosynthesis
Child terms with annotated genes: Coenzyme metabolism > prenylquinone biosynthesis > solanesyl diphosphate synthase activities > solanesyl diphosphate synthase (SPS1/2) (1)

Coenzyme metabolism > prenylquinone biosynthesis > solanesyl diphosphate synthase activities > solanesyl diphosphate synthase (SPS1/2) (1):
Zjn_sc00048.1.g00980.1.am.mkhc
